# Thioclava sp. Guangxiensis

Carbohydrate-active enzymes of this genome, by CAZy family (locus or protein name [GenBank protein]).
Taxonomy ID: 3149044
Lineage: cellular organisms; Bacteria; Pseudomonadati; Pseudomonadota; Alphaproteobacteria; Rhodobacterales; Paracoccaceae; Thioclava; unclassified Thioclava; Thioclava sp. 'Guangxiensis'
Glycoside Hydrolases (GH) in 32 proteins; GlycosylTransferases (GT) in 47 proteins; Carbohydrate Esterases (CE) in 5 proteins; Carbohydrate-Binding Modules (CBM) in 6 proteins

GH3
  ABEB22_16190 [XBA79629.1]
  ABEB22_00810 [XBA78275.1]
GH13
  ABEB22_20405 [XBA80869.1]
  ABEB22_05170 [XBA79078.1]
  ABEB22_20415 (TreY) [XBA80871.1]
  ABEB22_11280 [XBA77699.1]
GH15
  ABEB22_03805 [XBA78835.1]
GH23
  ABEB22_07640 [XBA79414.1]
  ABEB22_04110 [XBA78893.1]
  ABEB22_12190 [XBA77870.1]
  ABEB22_03350 [XBA79378.1]
GH24
  ABEB22_10830 [XBA77621.1]
  ABEB22_12510 [XBA77932.1]
  ABEB22_00300 [XBA78180.1]
  ABEB22_15115 [XBA80116.1]
GH25
  ABEB22_07940 [XBA77090.1]
GH33
  ABEB22_20660 [XBA80757.1]
GH37
  ABEB22_15530 [XBA79504.1]
GH103
  ABEB22_05815 [XBA79195.1]
GH105
  ABEB22_20800 [XBA80783.1]
  ABEB22_20750 [XBA80774.1]
GH108
  ABEB22_04330 [XBA78931.1]
GH186
  ABEB22_09610 [XBA77394.1]
  ABEB22_04155 [XBA78902.1]
GHnc
  ABEB22_12860 [XBA78001.1]
  ABEB22_12530 [XBA77936.1]
  ABEB22_20255 [XBA80852.1]
  ABEB22_04635 [XBA78982.1]
GT2
  ABEB22_21220 [XBA80917.1]
  ABEB22_21190 [XBA80911.1]
  ABEB22_09525 [XBA77378.1]
  ABEB22_17255 [XBA79798.1]
  ABEB22_04165 (MdoH) [XBA78904.1]
  ABEB22_02840 [XBA78652.1]
  ABEB22_00240 (fragment) [XBA78170.1]
  ABEB22_17500 [XBA80491.1]
  ABEB22_21195 [XBA80912.1]
  ABEB22_02395 [XBA78569.1]
GT2+GTnc
  ABEB22_21105 [XBA80941.1]
GT4
  ABEB22_17890 [XBA80568.1]
  ABEB22_21155 [XBA80951.1]
  ABEB22_17885 [XBA80567.1]
  ABEB22_21205 [XBA80914.1]
  ABEB22_07180 [XBA76947.1]
  ABEB22_03745 [XBA78824.1]
GT4+GT4
  ABEB22_08865 [XBA77258.1]
GT5
  ABEB22_20390 (GlgA) [XBA80867.1]
GT8
  ABEB22_06045 [XBA79238.1]
GT14
  ABEB22_07630 [XBA77033.1]
  ABEB22_07015 [XBA76916.1]
GT19
  ABEB22_11735 (LpxB) [XBA77788.1]
GT20
  ABEB22_05470 [XBA79133.1]
  ABEB22_10390 (GgpS) [XBA77536.1]
  ABEB22_13945 [XBA79889.1]
GT21
  ABEB22_02405 [XBA78571.1]
GT26
  ABEB22_21135 [XBA80947.1]
GT28
  ABEB22_01320 [XBA78369.1]
GT30
  ABEB22_03240 [XBA78730.1]
  ABEB22_05710 [XBA79174.1]
GT32
  ABEB22_13335 [XBA78092.1]
  ABEB22_13340 [XBA78093.1]
  ABEB22_06400 [XBA79299.1]
GT51
  ABEB22_00105 [XBA78145.1]
  ABEB22_04525 [XBA78962.1]
  ABEB22_05130 (MtgA) [XBA79072.1]
GT70
  ABEB22_17875 [XBA80565.1]
GT81
  ABEB22_05175 [XBA79079.1]
GT107+GT107
  ABEB22_01905 [XBA78478.1]
GT119
  ABEB22_01325 (FtsW) [XBA78370.1]
  ABEB22_02555 (RodA) [XBA78597.1]
GTnc
  ABEB22_21140 [XBA80948.1]
  ABEB22_21225 [XBA80918.1]
  ABEB22_13345 [XBA78094.1]
  ABEB22_17485 [XBA80488.1]
CE4
  ABEB22_00665 (PuuE) [XBA78249.1]
  ABEB22_14155 [XBA79931.1]
CE9
  ABEB22_16485 (fragment) [XBA79677.1]
  ABEB22_17795 [XBA80549.1]
CE11
  ABEB22_01280 (LpxC) [XBA79468.1]
CBM48+GH13
  ABEB22_20385 (GlgX) [XBA80895.1]
  ABEB22_20375 (GlgX) [XBA80865.1]
  ABEB22_20400 (GlgB) [XBA80896.1]
  ABEB22_20410 (TreZ) (fragment) [XBA80870.1]
CBM50
  ABEB22_09755 [XBA77423.1]
  ABEB22_10015 [XBA79435.1]